One subsystem of EMBL GEMs Capnocytophaga haemolytica CCUG 32990, a genome-scale metabolic model of Capnocytophaga haemolytica CCUG 32990: 5 reactions and 1 gene.
The model file names no subsystems; reactions are grouped by the subsystem or pathway that their identifiers have in BiGG, VMH, KEGG or MetaCyc, so a group may be only a fragment of its pathway.

reaction | equation | compartment | EC | gene rule | PMID
Dehydroshikimate dehydratase | 3-Dehydroshikimate => H2O + 3,4-Dihydroxybenzoate | cytosol | 4.2.1.118 | - | -
Protocatechuate 3 4 dioxygenase | O2 + 3,4-Dihydroxybenzoate => 2 H+ + Cis,cis-Butadiene-1,2,4-tricarboxylate | cytosol | 1.13.11.3 | - | -
MUCCY kt | H+ + Cis,cis-Butadiene-1,2,4-tricarboxylate => 4-Carboxymuconolactone | cytosol | 5.5.1.2 | - | -
4CMLCL kt | H+ + 4-Carboxymuconolactone => CO2 + 5-Oxo-4,5-dihydrofuran-2-acetate | cytosol | 4.1.1.44 | - | -
3-oxoadipate enol-lactone hydrolase | H2O + 5-Oxo-4,5-dihydrofuran-2-acetate => H+ + 3-Oxoadipate | cytosol | 3.1.1.24 | WP_066430214.1 | -

Subsystem: Aromatic Compounds Degradation, B Ketoadipate pathway